Organism: Litoreibacter arenae DSM 19593. Proteins placed by automatic annotation (unreviewed entries).

Sub-pathway: L-histidine from 5-phospho-alpha-D-ribose 1-diphosphate
Step 1 of 9: ATP phosphoribosyltransferase (EC 2.4.2.17). Genes: thalar_00018 (S9QPE6)
  1-(5-phospho-beta-D-ribosyl)-ATP + diphosphate = 5-phospho-alpha-D-ribose 1-diphosphate + ATP [RHEA:18473]
Step 2 of 9: phosphoribosyl-ATP diphosphatase (EC 3.6.1.31). Genes: hisE (thalar_00642, S9QNL3)
  1-(5-phospho-beta-D-ribosyl)-ATP + H2O = 1-(5-phospho-beta-D-ribosyl)-5'-AMP + diphosphate + H(+) [RHEA:22828]
Step 3 of 9: phosphoribosyl-AMP cyclohydrolase (EC 3.5.4.19); phosphoribosyl-ATP diphosphatase (EC 3.6.1.31). Genes: hisI (thalar_01911, S9QGZ4)
  1-(5-phospho-beta-D-ribosyl)-5'-AMP + H2O = 1-(5-phospho-beta-D-ribosyl)-5-[(5-phospho-beta-D-ribosylamino)methylideneamino]imidazole-4-carboxamide [RHEA:20049]
  1-(5-phospho-beta-D-ribosyl)-ATP + H2O = 1-(5-phospho-beta-D-ribosyl)-5'-AMP + diphosphate + H(+) [RHEA:22828]
Step 4 of 9: 1-(5-phosphoribosyl)-5-[(5-phosphoribosylamino)methylideneamino]imidazole-4-carboxamide isomerase (EC 5.3.1.16). Genes: hisA (thalar_00645, S9QIB6)
  1-(5-phospho-beta-D-ribosyl)-5-[(5-phospho-beta-D-ribosylamino)methylideneamino]imidazole-4-carboxamide = 5-[(5-phospho-1-deoxy-D-ribulos-1-ylimino)methylamino]-1-(5-phospho-beta-D-ribosyl)imidazole-4-carboxamide [RHEA:15469]
Step 5 of 9: imidazole glycerol-phosphate synthase (EC 4.3.2.10). Genes: hisF (thalar_00643, S9S4V5)
  5-[(5-phospho-1-deoxy-D-ribulos-1-ylimino)methylamino]-1-(5-phospho-beta-D-ribosyl)imidazole-4-carboxamide + L-glutamine = D-erythro-1-(imidazol-4-yl)glycerol 3-phosphate + 5-amino-1-(5-phospho-beta-D-ribosyl)imidazole-4-carboxamide + L-glutamate + H(+) [RHEA:24793]
Step 5 of 9: imidazole glycerol-phosphate synthase (EC 4.3.2.10); glutaminase (EC 3.5.1.2). Genes: thalar_00648 (S9S4V7)
  5-[(5-phospho-1-deoxy-D-ribulos-1-ylimino)methylamino]-1-(5-phospho-beta-D-ribosyl)imidazole-4-carboxamide + L-glutamine = D-erythro-1-(imidazol-4-yl)glycerol 3-phosphate + 5-amino-1-(5-phospho-beta-D-ribosyl)imidazole-4-carboxamide + L-glutamate + H(+) [RHEA:24793]
  L-glutamine + H2O = L-glutamate + NH4(+) [RHEA:15889]
Step 6 of 9: imidazoleglycerol-phosphate dehydratase (EC 4.2.1.19). Genes: hisB (thalar_00649, S9RT11)
  D-erythro-1-(imidazol-4-yl)glycerol 3-phosphate = 3-(imidazol-4-yl)-2-oxopropyl phosphate + H2O [RHEA:11040]
Step 7 of 9: histidinol-phosphate transaminase (EC 2.6.1.9). Genes: hisC (thalar_00897, S9QLR3)
  L-histidinol phosphate + 2-oxoglutarate = 3-(imidazol-4-yl)-2-oxopropyl phosphate + L-glutamate [RHEA:23744]
Step 8 of 9: histidinol-phosphatase (EC 3.1.3.15). Genes: thalar_00629 (S9RSZ5)
  L-histidinol phosphate + H2O = L-histidinol + phosphate [RHEA:14465]
Step 9 of 9: histidinol dehydrogenase (EC 1.1.1.23). Genes: hisD (thalar_00575, S9QN70)
  L-histidinol + 2 NAD(+) + H2O = L-histidine + 2 NADH + 3 H(+) [RHEA:20641]

Pathway: L-histidine biosynthesis (amino-acid biosynthesis) in Litoreibacter arenae DSM 19593.
